Organism: Sequoiadendron giganteum
Source: MapMan bin assignment (PLAZA 5.0)

Bacterial elicitor (8):
SEGI_01311, SEGI_07351, SEGI_08682, SEGI_09193, SEGI_10069, SEGI_13903, SEGI_28379, SEGI_36615

Fungal elicitor (8):
SEGI_09485, SEGI_18118, SEGI_18654, SEGI_06185, SEGI_36657, SEGI_13816, SEGI_28522, SEGI_16362

MapMan bin: External stimuli response > pathogen > pattern-triggered immunity (PTI) network
Identifier: 26.9.1
Parent bin: External stimuli response > pathogen
Child terms with annotated genes: External stimuli response > pathogen > pattern-triggered immunity (PTI) network > bacterial elicitor response (8); External stimuli response > pathogen > pattern-triggered immunity (PTI) network > fungal elicitor response (8)
